Styrene degradation - Streptomyces durmitorensis
KEGG pathway sdur00643
Organism: Streptomyces durmitorensis (Prokaryotes > Bacteria > Actinomycetota > Streptomyces)
Genes are placed on KEGG's reference pathway by orthology. The organism may not use every step.
Class: Metabolism > Xenobiotics biodegradation and metabolism

[Reactions]
* Homogentisate => 4-Maleylacetoacetate. Homogentisate + Oxygen <=> 4-Maleylacetoacetate (R02519, EC 1.13.11.5). Catalysed by homogentisate 1,2-dioxygenase: hmgA (M4V62_33190).
* 4-Fumarylacetoacetate => Fumarate + Acetoacetate. Acetoacetate + Fumarate <=> 4-Fumarylacetoacetate + H2O (R01364, EC 3.7.1.2). Catalysed by fumarylacetoacetase: fahA (M4V62_18715).
* Acrylonitrile => Acrylamide. Acrylamide <=> Acrylonitrile + H2O (R05379, EC 4.2.1.84). Catalysed by nitrile hydratase subunit alpha: nthA (M4V62_26205).
* Acrylamide => Acrylic acid. Acrylic acid + Ammonia <=> Acrylamide + H2O (R05551, EC 3.5.1.4). Catalysed by amidase: M4V62_00990, M4V62_02260, M4V62_04910, M4V62_05395.
* Phenylacetonitrile => 2-Phenylacetamide. Phenylacetonitrile + H2O <=> 2-Phenylacetamide (R07854, EC 4.2.1.84). Catalysed by nitrile hydratase subunit alpha: nthA.
* 2-Phenylacetamide => Phenylacetic acid. 2-Phenylacetamide + H2O <=> Phenylacetic acid + Ammonia (R02540, EC 3.5.1.4). Catalysed by amidase: M4V62_00990, M4V62_02260, M4V62_04910, M4V62_05395.

[Compounds on the reference map, across all species]
Fumarate; Acetoacetate; (S)-Lactate; Acrylic acid; Homogentisate; 2-Hydroxy-2,4-pentadienoate; Phenylacetaldehyde; Lactoyl-CoA; Propenoyl-CoA; 4-Maleylacetoacetate; 4-Fumarylacetoacetate; Acrylamide; Acrylonitrile; 2-Phenylacetamide; 3-Hydroxyphenylacetate; 2-Hydroxyphenylacetate; Styrene; Styrene-cis-2,3-dihydrodiol; 3-Vinylcatechol; Phenylacetic acid; 2-Hydroxy-6-oxoocta-2,4,7-trienoate; Phenylacetonitrile; (Z)-Phenylacetaldehyde oxime; (S)-2-Phenyloxirane

[Related pathways]
* Citrate cycle (TCA cycle); Phenylalanine metabolism; Benzoate degradation; Pyruvate metabolism; Propanoate metabolism
